Selenocompound metabolism - Ensifer sp. PDNC004
KEGG pathway enp00450
Organism: Ensifer sp. PDNC004 (Prokaryotes > Bacteria > Alphaproteobacteria > Ensifer)
Genes are placed on KEGG's reference pathway by orthology. The organism may not use every step.
Class: Metabolism > Metabolism of other amino acids

Reactions
* L-Selenocysteine => L-Alanine + Hydrogen selenide. L-Selenocysteine + Reduced acceptor <=> Hydrogen selenide + L-Alanine + Acceptor (R03599, EC 4.4.1.16). Catalysed by cysteine desulfurase / selenocysteine lyase: JVX98_12315.
* Hydrogen selenide => Selenophosphoric acid. ATP + Hydrogen selenide + H2O <=> AMP + Selenophosphoric acid + Orthophosphate (R03595, EC 2.7.9.3). Catalysed by selenide, water dikinase: selD (JVX98_03820).
* L-Seryl-tRNA(Sec) + Selenophosphoric acid => L-Selenocysteinyl-tRNA(Sec). L-Seryl-tRNA(Sec) + Selenophosphoric acid <=> L-Selenocysteinyl-tRNA(Sec) + Orthophosphate (R08219, EC 2.9.1.1). Catalysed by L-seryl-tRNA(Ser) seleniumtransferase: JVX98_03845.
* Selenate => Adenylyl selenate. ATP + Selenate <=> Diphosphate + Adenylyl selenate (R04929, EC 2.7.7.4). Catalysed by bifunctional enzyme CysN/CysC: cysN (JVX98_07280); sulfate adenylyltransferase subunit 1: cysN (JVX98_17475); sulfate adenylyltransferase subunit 2: cysD (JVX98_07285), cysD (JVX98_17470).
* L-Selenocystathionine => Selenohomocysteine. L-Selenocystathionine + H2O <=> Selenohomocysteine + Ammonia + Pyruvate (R04941, EC 4.4.1.13). Catalysed by cysteine-S-conjugate beta-lyase: JVX98_14365, JVX98_32155.
* Selenohomocysteine => L-Selenomethionine. Selenohomocysteine + 5-Methyltetrahydropteroyltri-L-glutamate <=> L-Selenomethionine + Tetrahydropteroyltri-L-glutamate (R09365, EC 2.1.1.13, 2.1.1.14). Catalysed by 5-methyltetrahydrofolate--homocysteine methyltransferase: JVX98_10775, bmt (JVX98_10920), metH (JVX98_24160); 5-methyltetrahydropteroyltriglutamate--homocysteine methyltransferase: metE (JVX98_05925).
* L-Selenomethionine => Methaneselenol. L-Selenomethionine + H2O <=> Methaneselenol + Ammonia + 2-Oxobutanoate (R04770, EC 4.4.1.11). Catalysed by methionine-gamma-lyase: JVX98_08070.
* L-Selenomethionine => Selenomethionyl-tRNA(Met). ATP + L-Selenomethionine + tRNA(Met) <=> AMP + Diphosphate + Selenomethionyl-tRNA(Met) (R04773, EC 6.1.1.10). Catalysed by methionyl-tRNA synthetase: JVX98_12440.
* Selenite => Hydrogen selenide. Hydrogen selenide + 3 NADP+ + 3 H2O <=> Selenite + 3 NADPH + 5 H+ (R03596, EC 1.8.1.9). Catalysed by thioredoxin reductase (NADPH): trxB (JVX98_12580).
* Methylselenic acid => Methaneselenol. 2 NADPH + 2 H+ + Methylselenic acid <=> 2 NADP+ + 2 H2O + Methaneselenol (R09372, EC 1.8.1.9). Catalysed by thioredoxin reductase (NADPH): trxB.
